Protein glycosylation in Atlantisia rogersi

Class: Protein modification. Proteins placed by automatic annotation (unreviewed entries).

Member: alpha-1,3-mannosyl-glycoprotein 2-beta-N-acetylglucosaminyltransferase (EC 2.4.1.101). Genes: Mgat1 (ATLROG_R13555, A0A7L3WM56)
  N(4)-(alpha-D-Man-(1->3)-[alpha-D-Man-(1->3)-[alpha-D-Man-(1->6)]-alpha-D-Man-(1->6)]-beta-D-Man-(1->4)-beta-D-GlcNAc-(1->4)-beta-D-GlcNAc)-L-asparaginyl-[protein] (N-glucan mannose isomer 5A1,2) + UDP-N-acetyl-alpha-D-glucosamine = N(4)-{beta-D-GlcNAc-(1->2)-alpha-D-Man-(1->3)-[alpha-D-Man-(1->3)-[alpha-D-Man-(1->6)]-alpha-D-Man-(1->6)]-beta-D-Man-(1->4)-beta-D-GlcNAc-(1->4)-beta-D-GlcNAc}-L-asparaginyl-[protein] + UDP + H(+) [RHEA:11456]
Member: alpha-1,6-mannosyl-glycoprotein 2-beta-N-acetylglucosaminyltransferase (EC 2.4.1.143). Genes: Mgat2 (ATLROG_R13517, A0A7L3WI77)
  an N(4)-{beta-D-GlcNAc-(1->2)-alpha-D-Man-(1->3)-[alpha-D-Man-(1->6)]-beta-D-Man-(1->4)-beta-D-GlcNAc-(1->4)-beta-D-GlcNAc}-L-asparaginyl-[protein] + UDP-N-acetyl-alpha-D-glucosamine = N(4)-{beta-D-GlcNAc-(1->2)-alpha-D-Man-(1->3)-[beta-D-GlcNAc-(1->2)-alpha-D-Man-(1->6)]-beta-D-Man-(1->4)-beta-D-GlcNAc-(1->4)-beta-D-GlcNAc}-L-asparaginyl-[protein] + UDP + H(+) [RHEA:12941]
Member: UDP-N-acetylglucosamine--dolichyl-phosphate N-acetylglucosaminephosphotransferase (EC 2.7.8.15). Genes: Dpagt1 (ATLROG_R09476, A0A7L3WXQ5)
  a di-trans,poly-cis-dolichyl phosphate + UDP-N-acetyl-alpha-D-glucosamine = an N-acetyl-alpha-D-glucosaminyl-diphospho-di-trans,poly-cis-dolichol + UMP [RHEA:13289]
Member: dolichyldiphosphatase (EC 3.6.1.43). Genes: Dolpp1 (ATLROG_R12020, A0A7L3W2I9)
  a di-trans,poly-cis-dolichyl diphosphate + H2O = a di-trans,poly-cis-dolichyl phosphate + phosphate + H(+) [RHEA:14385]
Member: xylosylprotein 4-beta-galactosyltransferase (EC 2.4.1.133). Genes: B4galt7 (ATLROG_R07612, A0A7L3WST8)
  3-O-(beta-D-xylosyl)-L-seryl-[protein] + UDP-alpha-D-galactose = 3-O-(beta-D-galactosyl-(1->4)-beta-D-xylosyl)-L-seryl-[protein] + UDP + H(+) [RHEA:15297]
Member: N-acetylgalactosaminide beta-1,3-galactosyltransferase (EC 2.4.1.122). Genes: C1galt1 (ATLROG_R10490, A0A7L3WS43)
  an N-acetyl-alpha-D-galactosaminyl derivative + UDP-alpha-D-galactose = a beta-D-galactosyl-(1->3)-N-acetyl-alpha-D-galactosaminyl derivative + UDP + H(+) [RHEA:15621]
Member: alpha-1,6-mannosyl-glycoprotein 6-beta-N-acetylglucosaminyltransferase (EC 2.4.1.155). Genes: Mgat5_1 (ATLROG_R10047, A0A7L3X254)
  N(4)-{beta-D-GlcNAc-(1->2)-[beta-D-GlcNAc-(1->4)]-alpha-D-Man-(1->3)-[beta-D-GlcNAc-(1->2)-alpha-D-Man-(1->6)]-beta-D-Man-(1->4)-beta-D-GlcNAc-(1->4)-beta-D-GlcNAc}-L-asparaginyl-[protein] + UDP-N-acetyl-alpha-D-glucosamine = N(4)-{beta-D-GlcNAc-(1->2)-[beta-D-GlcNAc-(1->4)]-alpha-D-Man-(1->3)-[beta-D-GlcNAc-(1->2)-[beta-D-GlcNAc-(1->6)]-alpha-D-Man-(1->6)]-beta-D-Man-(1->4)-beta-D-GlcNAc-(1->4)-beta-D-GlcNAc}-L-asparaginyl-[protein] + UDP + H(+) [RHEA:16921]
Member: dolichyl-phosphate-mannose--protein mannosyltransferase (EC 2.4.1.109). Genes: Pomt1 (ATLROG_R02586, A0A7L3W622)
  a di-trans,poly-cis-dolichyl beta-D-mannosyl phosphate + L-seryl-[protein] = 3-O-(alpha-D-mannosyl)-L-seryl-[protein] + a di-trans,poly-cis-dolichyl phosphate + H(+) [RHEA:17377]
  a di-trans,poly-cis-dolichyl beta-D-mannosyl phosphate + L-threonyl-[protein] = 3-O-(alpha-D-mannosyl)-L-threonyl-[protein] + a di-trans,poly-cis-dolichyl phosphate + H(+) [RHEA:53396]
Member: N-acetyllactosamine synthase (EC 2.4.1.90). Genes: B4galt2 (ATLROG_R05769, A0A7L3WMV6), B4galt1 (ATLROG_R11290, A0A7L3WPL4)
  N-acetyl-D-glucosamine + UDP-alpha-D-galactose = beta-D-galactosyl-(1->4)-N-acetyl-D-glucosamine + UDP + H(+) [RHEA:17745]
Member: dolichyl-phosphate beta-D-mannosyltransferase (EC 2.4.1.83). Genes: Dpm1 (ATLROG_R12272, A0A7L3X5I9)
  a di-trans,poly-cis-dolichyl phosphate + GDP-alpha-D-mannose = a di-trans,poly-cis-dolichyl beta-D-mannosyl phosphate + GDP [RHEA:21184]
Member: dolichyl-diphosphooligosaccharide--protein glycotransferase (EC 2.4.99.18). Genes: Stt3a_0 (ATLROG_R02250, A0A7L3W3D8), Stt3b_0 (ATLROG_R07774, A0A7L3WET0), Stt3a_1 (ATLROG_R12833, A0A7L3WXD4), Stt3b_1 (ATLROG_R08895, A0A7L3WZ04)
  a di-trans,poly-cis-dolichyl diphosphooligosaccharide + L-asparaginyl-[protein] = N(4)-(oligosaccharide-(1->4)-N-acetyl-beta-D-glucosaminyl-(1->4)-N-acetyl-beta-D-glucosaminyl)-L-asparaginyl-[protein] + a di-trans,poly-cis-dolichyl diphosphate + H(+) [RHEA:22980]
Member: galactosylgalactosylxylosylprotein 3-beta-glucuronosyltransferase (EC 2.4.1.135). Genes: B3gat2 (ATLROG_R02934, A0A7L3WCJ2), B3gat1_0 (ATLROG_R04323, A0A7L3WIA1), B3gat1_1 (ATLROG_R00218, A0A7L3X682)
  3-O-(beta-D-galactosyl-(1->3)-beta-D-galactosyl-(1->4)-beta-D-xylosyl)-L-seryl-[protein] + UDP-alpha-D-glucuronate = 3-O-(beta-D-GlcA-(1->3)-beta-D-Gal-(1->3)-beta-D-Gal-(1->4)-beta-D-Xyl)-L-seryl-[protein] + UDP + H(+) [RHEA:24168]
Member: GDP-Man:Man2GlcNAc2-PP-dolichol alpha-1,6-mannosyltransferase (EC 2.4.1.257); GDP-Man:Man1GlcNAc2-PP-dolichol alpha-1,3-mannosyltransferase (EC 2.4.1.132). Genes: Alg2 (ATLROG_R03869, A0A7L3WUH8)
  an alpha-D-Man-(1->3)-beta-D-Man-(1->4)-beta-D-GlcNAc-(1->4)-alpha-D-GlcNAc-diphospho-di-trans,poly-cis-dolichol + GDP-alpha-D-mannose = an alpha-D-Man-(1->3)-[alpha-D-Man-(1->6)]-beta-D-Man-(1->4)-beta-D-GlcNAc-(1->4)-alpha-D-GlcNAc-diphospho-di-trans,poly-cis-dolichol + GDP + H(+) [RHEA:29519]
  a beta-D-Man-(1->4)-beta-D-GlcNAc-(1->4)-alpha-D-GlcNAc-diphospho-di-trans,poly-cis-dolichol + GDP-alpha-D-mannose = an alpha-D-Man-(1->3)-beta-D-Man-(1->4)-beta-D-GlcNAc-(1->4)-alpha-D-GlcNAc-diphospho-di-trans,poly-cis-dolichol + GDP + H(+) [RHEA:29515]
  an alpha-D-Man-(1->6)-beta-D-Man-(1->4)-beta-D-GlcNAc-(1->4)-alpha-D-GlcNAc-diphospho-di-trans,poly-cis-dolichol + GDP-alpha-D-mannose = an alpha-D-Man-(1->3)-[alpha-D-Man-(1->6)]-beta-D-Man-(1->4)-beta-D-GlcNAc-(1->4)-alpha-D-GlcNAc-diphospho-di-trans,poly-cis-dolichol + GDP + H(+) [RHEA:79027]
  a beta-D-Man-(1->4)-beta-D-GlcNAc-(1->4)-alpha-D-GlcNAc-diphospho-di-trans,poly-cis-dolichol + GDP-alpha-D-mannose = an alpha-D-Man-(1->6)-beta-D-Man-(1->4)-beta-D-GlcNAc-(1->4)-alpha-D-GlcNAc-diphospho-di-trans,poly-cis-dolichol + GDP + H(+) [RHEA:79023]
Member: GDP-Man:Man3GlcNAc2-PP-dolichol alpha-1,2-mannosyltransferase (EC 2.4.1.131). Genes: Alg11 (ATLROG_R09431, A0A7L3WJW5)
  an alpha-D-Man-(1->3)-[alpha-D-Man-(1->6)]-beta-D-Man-(1->4)-beta-D-GlcNAc-(1->4)-alpha-D-GlcNAc-diphospho-di-trans,poly-cis-dolichol + 2 GDP-alpha-D-mannose = an alpha-D-Man-(1->2)-alpha-D-Man-(1->2)-alpha-D-Man-(1->3)-[alpha-D-Man-(1->6)]-beta-D-Man-(1->4)-beta-D-GlcNAc-(1->4)-alpha-D-GlcNAc-diphospho-di-trans,poly-cis-dolichol + 2 GDP + 2 H(+) [RHEA:29523]
Member: dolichyl-P-Man:Man5GlcNAc2-PP-dolichol alpha-1,3-mannosyltransferase (EC 2.4.1.258). Genes: Alg3 (ATLROG_R10622, A0A7L3WTU1)
  an alpha-D-Man-(1->2)-alpha-D-Man-(1->2)-alpha-D-Man-(1->3)-[alpha-D-Man-(1->6)]-beta-D-Man-(1->4)-beta-D-GlcNAc-(1->4)-alpha-D-GlcNAc-diphospho-di-trans,poly-cis-dolichol + a di-trans,poly-cis-dolichyl beta-D-mannosyl phosphate = an alpha-D-Man-(1->2)-alpha-D-Man-(1->2)-alpha-D-Man-(1->3)-[alpha-D-Man-(1->3)-alpha-D-Man-(1->6)]-beta-D-Man-(1->4)-beta-D-GlcNAc-(1->4)-alpha-D-GlcNAc-diphospho-di-trans,poly-cis-dolichol + a di-trans,poly-cis-dolichyl phosphate + H(+) [RHEA:29527]
Member: dolichyl-P-Man:Man7GlcNAc2-PP-dolichol alpha-1,6-mannosyltransferase (EC 2.4.1.260). Genes: Alg12 (ATLROG_R06612, A0A7L3WN44)
  an alpha-D-Man-(1->2)-alpha-D-Man-(1->2)-alpha-D-Man-(1->3)-[alpha-D-Man-(1->2)-alpha-D-Man-(1->3)-alpha-D-Man-(1->6)]-beta-D-Man-(1->4)-beta-D-GlcNAc-(1->4)-alpha-D-GlcNAc-diphospho-di-trans,poly-cis-dolichol + a di-trans,poly-cis-dolichyl beta-D-mannosyl phosphate = an alpha-D-Man-(1->2)-alpha-D-Man-(1->2)-alpha-D-Man-(1->3)-[alpha-D-Man-(1->2)-alpha-D-Man-(1->3)-[alpha-D-Man-(1->6)]-alpha-D-Man-(1->6)]-beta-D-Man-(1->4)-beta-D-GlcNAc-(1->4)-alpha-D-GlcNAc-diphospho-di-trans,poly-cis-dolichol + a di-trans,poly-cis-dolichyl phosphate + H(+) [RHEA:29535]
Member: dolichyl-P-Glc:Man9GlcNAc2-PP-dolichol alpha-1,3-glucosyltransferase (EC 2.4.1.267). Genes: Alg6 (ATLROG_R05070, A0A7L3WNC8)
  an alpha-D-Man-(1->2)-alpha-D-Man-(1->2)-alpha-D-Man-(1->3)-[alpha-D-Man-(1->2)-alpha-D-Man-(1->3)-[alpha-D-Man-(1->2)-alpha-D-Man-(1->6)]-alpha-D-Man-(1->6)]-beta-D-Man-(1->4)-beta-D-GlcNAc-(1->4)-alpha-D-GlcNAc-diphospho-di-trans,poly-cis-dolichol + a di-trans,poly-cis-dolichyl beta-D-glucosyl phosphate = an alpha-D-Glc-(1->3)-alpha-D-Man-(1->2)-alpha-D-Man-(1->2)-alpha-D-Man-(1->3)-[alpha-D-Man-(1->2)-alpha-D-Man-(1->3)-[alpha-D-Man-(1->2)-alpha-D-Man-(1->6)]-alpha-D-Man-(1->6)]-beta-D-Man-(1->4)-beta-D-GlcNAc-(1->4)-alpha-D-GlcNAc-diphospho-di-trans,poly-cis-dolichol + a di-trans,poly-cis-dolichyl phosphate + H(+) [RHEA:30635]
Member: protein O-mannose beta-1,4-N-acetylglucosaminyltransferase (EC 2.4.1.312). Genes: Pomgnt2 (ATLROG_R00763, A0A7L3WNU9)
  3-O-(alpha-D-mannosyl)-L-threonyl-[protein] + UDP-N-acetyl-alpha-D-glucosamine = 3-O-(N-acetyl-beta-D-glucosaminyl-(1->4)-alpha-D-mannosyl)-L-threonyl-[protein] + UDP + H(+) [RHEA:37663]
Member: polypeptide N-acetylgalactosaminyltransferase (EC 2.4.1.41). Genes: Galnt3 (ATLROG_R11060, A0A7L3W4F2), Galnt2 (ATLROG_R12033, A0A7L3WEK0), Galnt6 (ATLROG_R02722, A0A7L3WJR1), Galnt14 (ATLROG_R06371, A0A7L3WS96), Galnt16 (ATLROG_R02426, A0A7L3X4Z1)
  L-threonyl-[protein] + UDP-N-acetyl-alpha-D-galactosamine = a 3-O-[N-acetyl-alpha-D-galactosaminyl]-L-threonyl-[protein] + UDP + H(+) [RHEA:52424]
  L-seryl-[protein] + UDP-N-acetyl-alpha-D-galactosamine = a 3-O-[N-acetyl-alpha-D-galactosaminyl]-L-seryl-[protein] + UDP + H(+) [RHEA:23956]
Member: ditrans,polycis-polyprenyl diphosphate synthase [(2E,6E)-farnesyl diphosphate specific] (EC 2.5.1.87). Genes: Nus1 (ATLROG_R10132, A0A7L3WZM6)
  n isopentenyl diphosphate + (2E,6E)-farnesyl diphosphate = a di-trans,poly-cis-polyprenyl diphosphate + n diphosphate [RHEA:53008]
Member. Genes: Pomgnt1 (ATLROG_R13216, A0A7L3W2K8)
  3-O-(alpha-D-mannosyl)-L-threonyl-[protein] + UDP-N-acetyl-alpha-D-glucosamine = 3-O-(N-acetyl-beta-D-glucosaminyl-(1->2)-alpha-D-mannosyl)-L-threonyl-[protein] + UDP + H(+) [RHEA:54128]
Member. Genes: Fut7 (ATLROG_R13324, A0A7L3WCE1)
  an N-acetyl-alpha-neuraminyl-(2->3)-beta-D-galactosyl-(1->4)-N-acetyl-beta-D-glucosaminyl derivative + GDP-beta-L-fucose = an alpha-Neu5Ac-(2->3)-beta-D-Gal-(1->4)-[alpha-L-Fuc-(1->3)]-beta-D-GlcNAc derivative + GDP + H(+) [RHEA:56076]
Member: 4-galactosyl-N-acetylglucosaminide 3-alpha-L-fucosyltransferase (EC 2.4.1.152). Genes: Fut9 (ATLROG_R13712, A0A7L3X9F4)
  an N-acetyl-alpha-neuraminyl-(2->3)-beta-D-galactosyl-(1->4)-N-acetyl-beta-D-glucosaminyl derivative + GDP-beta-L-fucose = an alpha-Neu5Ac-(2->3)-beta-D-Gal-(1->4)-[alpha-L-Fuc-(1->3)]-beta-D-GlcNAc derivative + GDP + H(+) [RHEA:56076]
  a beta-D-galactosyl-(1->4)-N-acetyl-beta-D-glucosaminyl derivative + GDP-beta-L-fucose = a beta-D-galactosyl-(1->4)-[alpha-L-fucosyl-(1->3)]-N-acetyl-beta-D-glucosaminyl derivative + GDP + H(+) [RHEA:14257]
  a neolactoside nLc4Cer + GDP-beta-L-fucose = a neolactoside III(3)-alpha-Fuc-nLc4Cer + GDP + H(+) [RHEA:48376]
  an alpha-Neu5Ac-(2->3)-beta-D-Gal-(1->4)-beta-D-GlcNAc-(1->3)-beta-D-Gal-(1->4)-beta-D-GlcNAc derivative + GDP-beta-L-fucose = an alpha-Neu5Ac-(2->3)-beta-D-Gal-(1->4)-beta-D-GlcNAc-(1->3)-beta-D-Gal-(1->4)-[alpha-L-Fuc-(1->3)]-beta-D-GlcNAc derivative + GDP + H(+) [RHEA:68044]
  beta-D-Gal-(1->4)-beta-D-GlcNAc-(1->3)-beta-D-Gal-(1->4)-D-Glc + GDP-beta-L-fucose = beta-D-Gal-(1->4)-[alpha-L-Fuc-(1->3)]-beta-D-GlcNAc-(1->3)-beta-D-Gal-(1->4)-D-Glc + GDP + H(+) [RHEA:77187]
  an alpha-L-Fuc-(1->2)-beta-D-Gal-(1->4)-beta-D-GlcNAc derivative + GDP-beta-L-fucose = an alpha-L-Fuc-(1->2)-beta-D-Gal-(1->4)-[alpha-L-Fuc-(1->3)]-beta-D-GlcNAc derivative + GDP + H(+) [RHEA:77191]
  alpha-N-glycoloylneuraminosyl-(2->3)-beta-D-galactosyl-(1->4)-N-acetyl-beta-D-glucosaminyl-(1->3)-beta-D-galactosyl-(1->4)-N-acetyl-beta-D-glucosaminyl-(1->3)-beta-D-galactosyl-(1->4)-beta-D-glucosyl-(1<->1')-ceramide + GDP-beta-L-fucose = alpha-N-glycoloylneuraminosyl-(2->3)-beta-D-galactosyl-(1->4)-N-acetyl-beta-D-glucosaminyl-(1->3)-beta-D-galactosyl-(1->4)-[alpha-L-fucosyl-(1->3)]-N-acetyl-beta-D-glucosaminyl-(1->3)-beta-D-galactosyl-(1->4)-beta-D-glucosyl-(1<->1')-ceramide + GDP + H(+) [RHEA:48388]
  alpha-D-galactosyl-(1->3)-beta-D-galactosyl-(1->4)-N-acetyl-beta-D-glucosaminyl-(1->3)-beta-D-galactosyl-(1->4)-beta-D-glucosyl-(1<->1')-ceramide + GDP-beta-L-fucose = a neolactoside IV(3)-alpha-Gal,III(3)-alpha-Fuc-nLc4Cer + GDP + H(+) [RHEA:48380]
Member: 4-galactosyl-N-acetylglucosaminide 3-alpha-L-fucosyltransferase (EC 2.4.1.152); 3-galactosyl-N-acetylglucosaminide 4-alpha-L-fucosyltransferase (EC 2.4.1.65). Genes: Fut5 (ATLROG_R08904, A0A7L3WZ88)
  an N-acetyl-alpha-neuraminyl-(2->3)-beta-D-galactosyl-(1->4)-N-acetyl-beta-D-glucosaminyl derivative + GDP-beta-L-fucose = an alpha-Neu5Ac-(2->3)-beta-D-Gal-(1->4)-[alpha-L-Fuc-(1->3)]-beta-D-GlcNAc derivative + GDP + H(+) [RHEA:56076]
  a beta-D-galactosyl-(1->4)-N-acetyl-beta-D-glucosaminyl derivative + GDP-beta-L-fucose = a beta-D-galactosyl-(1->4)-[alpha-L-fucosyl-(1->3)]-N-acetyl-beta-D-glucosaminyl derivative + GDP + H(+) [RHEA:14257]
  an alpha-Neu5Ac-(2->3)-beta-D-Gal-(1->4)-beta-D-GlcNAc-(1->3)-beta-D-Gal-(1->4)-[alpha-L-Fuc-(1->3)]-beta-D-GlcNAc derivative + GDP-beta-L-fucose = an alpha-Neu5Ac-(2->3)-beta-D-Gal-(1->4)-[alpha-L-Fuc-(1->3)]-beta-D-GlcNAc-(1->3)-beta-D-Gal-(1->4)-[alpha-L-Fuc-(1->3)]-beta-D-GlcNAc derivative + GDP + H(+) [RHEA:52864]
  beta-D-galactosyl-(1->4)-N-acetyl-D-glucosamine + GDP-beta-L-fucose = beta-D-galactosyl-(1->4)-[alpha-L-fucosyl-(1->3)]-N-acetyl-D-glucosamine + GDP + H(+) [RHEA:62824]
  a beta-D-galactosyl-(1->3)-N-acetyl-beta-D-glucosaminyl derivative + GDP-beta-L-fucose = a beta-D-galactosyl-(1->3)-[alpha-L-fucosyl-(1->4)]-N-acetyl-beta-D-glucosaminyl derivative + GDP + H(+) [RHEA:23628]
  an alpha-Neu5Ac-(2->3)-beta-D-Gal-(1->3)-D-GlcNAc derivative + GDP-beta-L-fucose = an alpha-Neu5Ac-(2->3)-beta-D-Gal-(1->3)-[alpha-L-Fuc-(1->4)]-beta-D-GlcNAc derivative + GDP + H(+) [RHEA:62904]
Member: 4-galactosyl-N-acetylglucosaminide 3-alpha-L-fucosyltransferase (EC 2.4.1.152). Genes: Fut4 (ATLROG_R06274, A0A7L3WU57)
  an N-acetyl-alpha-neuraminyl-(2->3)-beta-D-galactosyl-(1->4)-N-acetyl-beta-D-glucosaminyl derivative + GDP-beta-L-fucose = an alpha-Neu5Ac-(2->3)-beta-D-Gal-(1->4)-[alpha-L-Fuc-(1->3)]-beta-D-GlcNAc derivative + GDP + H(+) [RHEA:56076]
  a beta-D-galactosyl-(1->4)-N-acetyl-beta-D-glucosaminyl derivative + GDP-beta-L-fucose = a beta-D-galactosyl-(1->4)-[alpha-L-fucosyl-(1->3)]-N-acetyl-beta-D-glucosaminyl derivative + GDP + H(+) [RHEA:14257]
  an alpha-Neu5Ac-(2->3)-beta-D-Gal-(1->4)-beta-D-GlcNAc-(1->3)-beta-D-Gal-(1->4)-beta-D-GlcNAc derivative + GDP-beta-L-fucose = an alpha-Neu5Ac-(2->3)-beta-D-Gal-(1->4)-beta-D-GlcNAc-(1->3)-beta-D-Gal-(1->4)-[alpha-L-Fuc-(1->3)]-beta-D-GlcNAc derivative + GDP + H(+) [RHEA:68044]
  an alpha-Neu5Ac-(2->3)-beta-D-Gal-(1->4)-beta-D-GlcNAc6S derivative + GDP-beta-L-fucose = an alpha-Neu5Ac-(2->3)-beta-D-Gal-(1->4)-[alpha-L-Fuc-(1->3)]-beta-D-GlcNAc6S derivative + GDP + H(+) [RHEA:62004]
Member. Genes: Uggt1_1 (ATLROG_R00236, A0A7L3X5W6)
  N(4)-(alpha-D-Man-(1->2)-alpha-D-Man-(1->2)-alpha-D-Man-(1->3)-[alpha-D-Man-(1->2)-alpha-D-Man-(1->3)-[alpha-D-Man-(1->2)-alpha-D-Man-(1->6)]-alpha-D-Man-(1->6)]-beta-D-Man-(1->4)-beta-D-GlcNAc-(1->4)-beta-D-GlcNAc)-L-asparaginyl-[protein] (N-glucan mannose isomer 9A1,2,3B1,2,3) + UDP-alpha-D-glucose = N(4)-(alpha-D-Glc-(1->3)-alpha-D-Man-(1->2)-alpha-D-Man-(1->2)-alpha-D-Man-(1->3)-[alpha-D-Man-(1->2)-alpha-D-Man-(1->3)-[alpha-D-Man-(1->2)-alpha-D-Man-(1->6)]-alpha-D-Man-(1->6)]-beta-D-Man-(1->4)-beta-D-GlcNAc-(1->4)-beta-D-GlcNAc)-L-asparaginyl-[protein] + UDP + H(+) [RHEA:61304]
Member: peptide-O-fucosyltransferase (EC 2.4.1.221). Genes: Fut10 (ATLROG_R08063, A0A7L3W685)
  L-seryl-[protein] + GDP-beta-L-fucose = 3-O-(alpha-L-fucosyl)-L-seryl-[protein] + GDP + H(+) [RHEA:63644]
  L-threonyl-[protein] + GDP-beta-L-fucose = 3-O-(alpha-L-fucosyl)-L-threonyl-[protein] + GDP + H(+) [RHEA:70491]
Member: peptide-O-fucosyltransferase (EC 2.4.1.221). Genes: Fut11 (ATLROG_R02486, A0A7L3W862), Pofut1 (ATLROG_R03934, A0A7L3WVG5)
  L-threonyl-[protein] + GDP-beta-L-fucose = 3-O-(alpha-L-fucosyl)-L-threonyl-[protein] + GDP + H(+) [RHEA:70491]
  L-seryl-[protein] + GDP-beta-L-fucose = 3-O-(alpha-L-fucosyl)-L-seryl-[protein] + GDP + H(+) [RHEA:63644]
Member: polyprenal reductase (EC 1.3.1.94); 3-oxo-5alpha-steroid 4-dehydrogenase (NADP(+)) (EC 1.3.1.22). Genes: Srd5a3 (ATLROG_R12783, A0A7L3X3U2)
  a di-trans,poly-cis-dolichal + NADP(+) = a di-trans,poly-cis-polyprenal + NADPH + H(+) [RHEA:80727]
  17beta-hydroxy-5alpha-androstan-3-one + NADP(+) = testosterone + NADPH + H(+) [RHEA:50820]
  androst-4-ene-3,17-dione + NADPH + H(+) = 5alpha-androstan-3,17-dione + NADP(+) [RHEA:50816]
  a 3-oxo-5alpha-steroid + NADP(+) = a 3-oxo-Delta(4)-steroid + NADPH + H(+) [RHEA:54384]
Other members. Genes: Galnt8 (ATLROG_R13527, A0A7L3W340), Galnt7 (ATLROG_R07856, A0A7L3W3Q1), Dpm3 (ATLROG_R13674, A0A7L3W4D1), Alg8 (ATLROG_R13202, A0A7L3W587), Ostc (ATLROG_R00401, A0A7L3WCH6), Magt1_0 (ATLROG_R01206, A0A7L3WDP7), Rpn2 (ATLROG_R11867, A0A7L3WE41), Magt1_1 (ATLROG_R09210, A0A7L3WET3), Dpm2 (ATLROG_R10666, A0A7L3WFB9), Galntl6 (ATLROG_R11252, A0A7L3WGC5), Tmtc3 (ATLROG_R12108, A0A7L3WH04), Dad1 (ATLROG_R08991, A0A7L3WID3), Ext1c (ATLROG_R10415, A0A7L3WNV1), Galnt15 (ATLROG_R01876, A0A7L3WR19), Galnt1 (ATLROG_R03096, A0A7L3WRR2), Rpn1 (ATLROG_R05321, A0A7L3WSM2), Tusc3 (ATLROG_R03269, A0A7L3WU16), Galnt4 (ATLROG_R13787, A0A7L3WW20), Ddost (ATLROG_R01915, A0A7L3X2P0), B4galt4 (ATLROG_R06209, A0A7L3X3T1), Ext1 (ATLROG_R12853, A0A7L3X3U3), Ogt (ATLROG_R06249, A0A7L3X407), Alg9 (ATLROG_R12858, A0A7L3X638), B4galt3 (ATLROG_R01230, A0A7L3X6B2)
